# Cell division > cell cycle organisation > metaphase to anaphase transition

Organism: Physcomitrium patens
Source: MapMan bin assignment (MapMan store resource 542)

Cell division > cell cycle organisation > metaphase to anaphase transition > Anaphase-Promoting Complex/Cyclosome (APC/C)-dependent ubiquitination (23):
pp3c8_6330v3.1, pp3c12_23740v3.1, pp3c11_19460v3.1, pp3c6_12520v3.1, pp3c11_17870v3.1, pp3c3_34000v3.1, pp3c11_22070v3.1, pp3c1_28980v3.1, pp3c21_3140v3.1, pp3c4_1710v3.1, pp3c21_3130v3.1, pp3c11_22970v3.1, pp3c7_6320v3.1, pp3c2_10200v3.1, pp3c10_18160v3.1, pp3c16_8790v3.1, pp3c12_19260v3.1, pp3c11_26540v3.1, pp3c24_8550v3.1, pp3c23_6980v3.1, pp3c19_17530v3.1, pp3c7_3760v3.1, pp3c3_33140v3.1

Cell division > cell cycle organisation > metaphase to anaphase transition > transcription factor (DEL) (3):
pp3c22_10160v3.1, pp3c21_13480v3.1, pp3c19_18240v3.1

Cell division > cell cycle organisation > metaphase to anaphase transition > regulatory protein (OSD1/UVI4) (4):
pp3c11_5140v3.1, pp3c7_23710v3.1, pp3c11_5130v3.1, pp3c7_23720v3.1

Identifier: 13.2.4
Parent bin: Cell division > cell cycle organisation
Child terms with annotated genes: Cell division > cell cycle organisation > metaphase to anaphase transition > Anaphase-Promoting Complex/Cyclosome (APC/C)-dependent ubiquitination (23); Cell division > cell cycle organisation > metaphase to anaphase transition > transcription factor (DEL) (3); Cell division > cell cycle organisation > metaphase to anaphase transition > regulatory protein (OSD1/UVI4) (4)
